Carbohydrate-active enzymes of one genome, by CAZy family (locus or protein name [GenBank protein]).
Glycoside Hydrolases (GH) in 40 proteins; GlycosylTransferases (GT) in 41 proteins; Polysaccharide Lyases (PL) in 3 proteins; Carbohydrate Esterases (CE) in 8 proteins; Auxiliary Activitys (AA) in 1 proteins; Carbohydrate-Binding Modules (CBM) in 16 proteins

GH1
  BVH55_06460 [AQS43557.1]
  BVH55_11100 [AQS44430.1]
  BVH55_19765 (fragment) [AQS46005.1]
  BVH55_19545 [AQS45965.1]
GH3
  BVH55_01540 [AQS42672.1]
GH4
  BVH55_04515 [AQS43214.1]
  BVH55_19470 [AQS45952.1]
  BVH55_15135 [AQS45172.1]
GH11
  BVH55_18495 [AQS45773.1]
GH13
  BVH55_15690 [AQS45248.1]
  BVH55_04335 [AQS43179.1]
  BVH55_02060 [AQS42767.1]
GH13+CBM26
  BVH55_02150 [AQS42784.1]
GH16
  BVH55_19690 [AQS45992.1]
GH23
  BVH55_09260 [AQS44081.1]
  BVH55_06205 [AQS43510.1]
  BVH55_10850 [AQS44382.1]
GH26
  BVH55_19560 [AQS45968.1]
GH30
  BVH55_11095 [AQS44429.1]
  BVH55_10480 [AQS44314.1]
GH32
  BVH55_20480 [AQS46133.1]
  BVH55_19235 [AQS45910.1]
  BVH55_17480 [AQS45582.1]
GH43
  BVH55_19815 [AQS46012.1]
  BVH55_14415 [AQS45042.1]
GH43+CBM6
  BVH55_10485 [AQS46262.1]
GH43+CBM91
  BVH55_10115 [AQS44243.1]
GH46
  BVH55_16405 [AQS45381.1]
GH51
  BVH55_14265 [AQS45015.1]
  BVH55_14370 [AQS45034.1]
GH53
  BVH55_06430 [AQS43551.1]
GH68
  BVH55_20475 [AQS46132.1]
GH73
  BVH55_18055 [AQS45693.1]
  BVH55_15585 [AQS45232.1]
GH126
  BVH55_02730 [AQS42893.1]
GH171
  BVH55_01535 [AQS42671.1]
GHnc
  BVH55_09240 [AQS46254.1]
  BVH55_04530 [AQS43217.1]
GT1
  BVH55_03395 [AQS43010.1]
  BVH55_11005 [AQS44411.1]
  BVH55_06525 [AQS43570.1]
GT2
  BVH55_19205 [AQS46340.1]
  BVH55_06970 [AQS43657.1]
  BVH55_11220 [AQS44452.1]
  BVH55_06840 [AQS43632.1]
  BVH55_17345 [AQS45559.1]
  BVH55_19175 [AQS45901.1]
  BVH55_04165 [AQS43148.1]
  BVH55_04685 [AQS43246.1]
  BVH55_04130 [AQS43141.1]
  BVH55_17360 [AQS45562.1]
  BVH55_17955 [AQS45673.1]
  BVH55_17335 [AQS45557.1]
  BVH55_02745 [AQS42896.1]
  BVH55_18080 [AQS46331.1]
GT4
  BVH55_20425 [AQS46124.1]
  BVH55_11720 [AQS44543.1]
  BVH55_20410 [AQS46121.1]
  BVH55_18035 [AQS45689.1]
  BVH55_17355 [AQS45561.1]
  BVH55_17975 [AQS45677.1]
  BVH55_17365 [AQS45563.1]
  BVH55_17950 [AQS45672.1]
GT8
  BVH55_19420 [AQS45943.1]
GT26
  BVH55_18045 [AQS45691.1]
GT28
  BVH55_08005 [AQS43849.1]
  BVH55_11440 [AQS44492.1]
GT51
  BVH55_18930 [AQS45853.1]
  BVH55_05565 [AQS43390.1]
  BVH55_15815 [AQS46310.1]
  BVH55_11650 [AQS44529.1]
GT119
  BVH55_19270 [AQS45917.1]
  BVH55_08000 [AQS43848.1]
  BVH55_18445 [AQS45763.1]
  BVH55_07815 [AQS43813.1]
GT122
  BVH55_17350 [AQS45560.1]
GTnc
  BVH55_04125 [AQS43140.1]
  BVH55_19145 [AQS45896.1]
  BVH55_04135 [AQS43142.1]
PL1
  BVH55_04215 [AQS43157.1]
  BVH55_19750 [AQS46002.1]
PL9
  BVH55_17795 [AQS45642.1]
CE4
  BVH55_04440 [AQS43199.1]
  BVH55_08745 [AQS43992.1]
  BVH55_05320 [AQS43344.1]
  BVH55_13430 [AQS44869.1]
  BVH55_01420 [AQS42661.1]
CE7
  BVH55_02220 [AQS42798.1]
CE9
  BVH55_17690 [AQS45621.1]
CE14
  BVH55_11725 [AQS44544.1]
AA10
  BVH55_10215 [AQS44262.1]
CBM50
  BVH55_07370 [AQS43732.1]
  BVH55_06735 [AQS43611.1]
  BVH55_06800 [AQS43624.1]
  BVH55_14060 [AQS44978.1]
  BVH55_06610 [AQS43586.1]
  BVH55_13920 [AQS44952.1]
  BVH55_11990 [AQS44594.1]
CBM50+CBM50
  BVH55_05220 [AQS43326.1]
  BVH55_10880 [AQS44387.1]
CBM50+CBM50+CBM50+CBM50
  BVH55_11000 [AQS44410.1]
CBM50+CBM50+CBM50+CBM50+CBM50
  BVH55_05195 [AQS43321.1]
CBM50+CBM50+GH18
  BVH55_07020 [AQS43667.1]
  BVH55_00585 [AQS42522.1]

Name of this entry: Bacillus velezensis GH1-13.